One subsystem of Afu_draft (panAsp-GEM), a genome-scale metabolic model of Aspergillus fumigatus: 49 reactions and 52 genes.
The model file names no subsystems; reactions are grouped by the subsystem or pathway that their identifiers have in BiGG, VMH, KEGG or MetaCyc, so a group may be only a fragment of its pathway.

1. L-ornithine ammonia-lyase (cyclizing; L-proline-forming), EC 4.3.1.12
   L-ornithine <=> NH3 + L-proline  (cytoplasm)
   Genes: cluster_2252

2. L-proline:NADP+ 2-oxidoreductase, EC 1.5.1.1, 1.5.1.21, 1.5.1.49
   NADP(+) + L-proline <=> NADPH + delta-(1)-pyrroline 2-carboxylate  (cytoplasm)

3. L-Proline:NAD+ 5-oxidoreductase, EC 1.5.1.2
   NAD(+) + L-proline <=> NADH + (S)-1-pyrroline-5-carboxylate  (cytoplasm)
   Genes: cluster_12282 or cluster_12458

4. L-Proline:NADP+ 5-oxidoreductase, EC 1.5.1.2
   NADPH + (S)-1-pyrroline-5-carboxylate => NADP(+) + L-proline  (cytoplasm)
   Genes: cluster_12282 or cluster_12458

5. proline racemase, EC 5.1.1.4
   L-proline => D-proline  (cytoplasm)

6. D-Proline:oxygen oxidoreductase, EC 1.4.3.3
   D-proline + oxygen => H2O2 + delta-(1)-pyrroline 2-carboxylate  (cytoplasm)
   Genes: cluster_9505

7. D-Proline:oxygen oxidoreductase, EC 1.4.3.3
   oxygen + D-proline => H2O2 + delta-(1)-pyrroline 2-carboxylate  (peroxisome)
   Genes: cluster_9505

8. N-Acetylputrescine:oxygen oxidoreductase(deaminating)(flavin-containing), EC 1.4.3.4
   H2O + oxygen + N-acetylputrescine => NH3 + H2O2 + 4-acetamidobutanal  (cytoplasm)
   Genes: cluster_4590

9. N4-Acetylaminobutanal:NAD+ oxidoreductase, EC 1.2.1.3
   H2O + NAD(+) + 4-acetamidobutanal => NADH + 4-acetamidobutanoate  (cytoplasm)
   Genes: cluster_5260 or cluster_5346

10. cis-4-Hydroxy-D-proline:oxygen oxidoreductase (deaminating), EC 1.4.3.3
   oxygen + cis-4-hydroxy-D-proline => H2O2 + 1-pyrroline-4-hydroxy-2-carboxylate  (cytoplasm)
   Genes: cluster_10416 or cluster_6524 or cluster_9505

11. cis-4-Hydroxy-D-proline:oxygen oxidoreductase (deaminating), EC 1.4.3.3
   oxygen + cis-4-hydroxy-D-proline => H2O2 + 1-pyrroline-4-hydroxy-2-carboxylate  (peroxisome)
   Genes: cluster_9505

12. L-Ornithine:2-oxo-acid aminotransferase, EC 2.6.1.13
   L-ornithine + 2-oxoglutarate => L-glutamate + L-Glutamate 5-semialdehyde  (cytoplasm)
   Genes: cluster_7480 or cluster_7545

13. L-erythro-4-hydroxyglutamate:2-oxoglutarate aminotransferase, EC 2.6.1.1, 2.6.1.23
   2-oxoglutarate + erythro-4-hydroxy-L-glutamic acid <=> L-glutamate + D-4-Hydroxy-2-oxoglutarate  (cytoplasm)
   Genes: cluster_7452 or cluster_8028

14. 4-hydroxy-2-oxoglutarate glyoxylate-lyase (pyruvate-forming), EC 4.1.3.16
   D-4-Hydroxy-2-oxoglutarate <=> pyruvate + glyoxylate  (cytoplasm)
   Genes: cluster_10715 or cluster_11367 or cluster_2551

15. L-Ornithine:2-oxo-acid aminotransferase, EC 2.6.1.13
   2-oxoglutarate + L-ornithine => L-glutamate + L-Glutamate 5-semialdehyde  (peroxisome)
   Genes: cluster_7480 or cluster_7545

16. (S)-1-pyrroline-5-carboxylate:NAD+ oxidoreductase, EC 1.2.1.88
   2 H2O + NAD(+) + (S)-1-pyrroline-5-carboxylate => NADH + L-glutamate  (mitochondrion)
   Genes: cluster_4884

17. N2-Acetyl-L-ornithine:2-oxoglutarate aminotransferase, EC 2.6.1.11
   L-glutamate + N-acetyl-L-glutamate 5-semialdehyde => 2-oxoglutarate + N2-acetyl-L-ornithine  (mitochondrion)
   Genes: cluster_5146

18. 4-aminobutanoate:2-oxoglutarate aminotransferase, EC 2.6.1.19
   2-oxoglutarate + gamma-aminobutyrate => L-glutamate + succinate semialdehyde  (mitochondrion)
   Genes: cluster_6730

19. acetyl-CoA:L-glutamate N-acetyltransferase, EC 2.3.1.1
   acetyl-CoA + L-glutamate => CoA + N-acetyl-L-glutamate  (mitochondrion)
   Genes: cluster_7457 or cluster_954

20. ATP:N-acetyl-L-glutamate 5-phosphotransferase, EC 2.7.2.8
   ATP + N-acetyl-L-glutamate => ADP + N-acetyl-L-gamma-glutamyl phosphate  (mitochondrion)
   Genes: cluster_1692

21. L-erythro-4-hydroxyglutamate:2-oxoglutarate aminotransferase, EC 2.6.1.1, 2.6.1.23
   2-oxoglutarate + erythro-4-hydroxy-L-glutamic acid <=> L-glutamate + D-4-Hydroxy-2-oxoglutarate  (mitochondrion)
   Genes: cluster_8189

22. 4-hydroxy-2-oxoglutarate glyoxylate-lyase (pyruvate-forming), EC 4.1.3.16
   D-4-Hydroxy-2-oxoglutarate <=> pyruvate + glyoxylate  (mitochondrion)
   Genes: cluster_10715 or cluster_11367 or cluster_2551

23. S-methyl-5'-thioadenosine:phosphate S-methyl-5-thio-alpha-D-ribosyl-transferase, EC 2.4.2.28
   phosphate + 5'-S-methyl-5'-thioadenosine => adenine + S-methyl-5-thio-alpha-D-ribose 1-phosphate  (mitochondrion)
   Genes: cluster_2182

24. 5-methylthio-5-deoxy-D-ribose-1-phosphate ketol-isomerase, EC 5.3.1.23
   S-methyl-5-thio-alpha-D-ribose 1-phosphate <=> S-methyl-5-thio-D-ribulose 1-phosphate  (cytoplasm)
   Genes: cluster_9450

25. S-methyl-5-thio-D-ribulose-1-phosphate hydro-lyase, EC 4.2.1.109
   S-methyl-5-thio-D-ribulose 1-phosphate => H2O + 5-(methylsulfanyl)-2,3-dioxopentyl phosphate  (cytoplasm)
   Genes: cluster_13626

26. S-adenosyl-L-methionine carboxy-lyase [S-adenosyl 3-(methylsulfanyl)propylamine-forming], EC 4.1.1.50
   S-adenosyl-L-methionine => CO2 + S-adenosylmethioninamine  (cytoplasm)
   Genes: cluster_6714

27. 4-Guanidinobutanamide amidohydrolase, EC 3.5.1.4
   H2O + 4-guanidinobutanamide => NH3 + 4-guanidinobutanoate  (cytoplasm)
   Genes: cluster_1446 or cluster_1901 or cluster_2784 or cluster_4183 or cluster_4688 or cluster_4904 or cluster_5332 or cluster_5858 or cluster_6530 or cluster_971

28. 4-aminobutanal:NAD+ 1-oxidoreductase; 4-aminobutyraldehyde:NAD+ oxidoreductase, EC 1.2.1.3, 1.2.1.19, 1.2.1.-
   H2O + NAD(+) + 4-aminobutanal => NADH + gamma-aminobutyrate  (mitochondrion)
   Genes: cluster_5098 or cluster_5260 or cluster_5346

29. L-Citrulline:L-aspartate ligase (AMP-forming), EC 6.3.4.5
   ATP + L-aspartate + L-citrulline <=> diphosphate + AMP + N-(L-Arginino)succinate  (cytoplasm)
   Genes: cluster_7775

30. 2-(Nomega-L-arginino)succinate arginine-lyase (fumarate-forming), EC 4.3.2.1
   N-(L-Arginino)succinate <=> L-arginine + fumarate  (cytoplasm)
   Genes: cluster_7555

31. HCO3-:L-glutamine amido-ligase (ADP-forming, carbamate-phosphorylating), EC 6.3.5.5
   H2O + 2 ATP + L-glutamine + bicarbonate => 2 ADP + phosphate + L-glutamate + carbamoyl phosphate  (cytoplasm)
   Genes: cluster_7805 and cluster_87

32. HCO3-:L-glutamine amido-ligase (ADP-forming, carbamate-phosphorylating), EC 6.3.5.5
   H2O + 2 ATP + bicarbonate + L-glutamine => phosphate + 2 ADP + L-glutamate + carbamoyl phosphate  (mitochondrion)
   Genes: cluster_7805 and cluster_87

33. L-glutamate-5-semialdehyde:NADP+ 5-oxidoreductase (phosphorylating), EC 1.2.1.41
   NADPH + L-Glutamyl 5-phosphate => NADP(+) + phosphate + L-Glutamate 5-semialdehyde  (cytoplasm)
   Genes: cluster_6842

34. S-methyl-5-thio-D-ribulose-1-phosphate hydro-lyase, EC 4.2.1.109
   S-methyl-5-thio-alpha-D-ribose 1-phosphate => H2O + 5-(methylsulfanyl)-2,3-dioxopentyl phosphate  (nucleus)
   Genes: cluster_13626

35. S-methyl-5-thio-D-ribulose-1-phosphate hydro-lyase, EC 4.2.1.109
   S-methyl-5-thio-alpha-D-ribose 1-phosphate => H2O + 5-(methylsulfanyl)-2,3-dioxopentyl phosphate  (cytoplasm)
   Genes: cluster_13626

36. L-1-pyrroline-3-hydroxy-5-carboxylate:NAD+ oxidoreductase, EC 1.2.1.88
   2 H2O + NAD(+) + L-1-pyrroline-3-hydroxy-5-carboxylate => NADH + erythro-4-hydroxy-L-glutamic acid  (mitochondrion)
   Genes: cluster_4884

37. trans-4-Hydroxy-L-proline:NADP+ 5-oxidoreductase, EC 1.5.1.2
   2 NADPH + L-1-pyrroline-3-hydroxy-5-carboxylate => 2 NADP(+) + H2O + L-proline  (cytoplasm)
   Genes: cluster_12282 or cluster_12458

38. S-adenosylmethioninamine:putrescine 3-aminopropyltransferase, EC 2.5.1.16
   putrescine + S-adenosylmethioninamine => 5'-S-methyl-5'-thioadenosine + spermidine  (nucleus)
   Genes: cluster_11540

39. S-adenosylmethioninamine:cadaverine 3-aminopropyltransferase, EC 2.5.1.16
   S-adenosylmethioninamine + cadaverine <=> 5'-S-methyl-5'-thioadenosine + aminopropylcadaverine  (nucleus)
   Genes: cluster_11540

40. succinate-semialdehyde:NADP+ oxidoreductase, EC 1.2.1.16, 1.2.1.79
   NADPH + succinate => NADP(+) + H2O + succinate semialdehyde  (cytoplasm)
   Genes: cluster_5901

41. succinate-semialdehyde:NADP+ oxidoreductase, EC 1.2.1.16, 1.2.1.79
   NADPH + succinate => NADP(+) + H2O + succinate semialdehyde  (mitochondrion)
   Genes: cluster_5901

42. L-1-pyrroline-3-hydroxy-5-carboxylate:NADP+ oxidoreductase, EC 1.2.1.88
   NADP(+) + 2 H2O + L-1-pyrroline-3-hydroxy-5-carboxylate => NADPH + erythro-4-hydroxy-L-glutamic acid  (mitochondrion)
   Genes: cluster_4884

43. L-ornithine carboxy-lyase (putrescine-forming), EC 4.1.1.17
   L-ornithine => CO2 + putrescine  (cytoplasm)
   Genes: cluster_7810 or cluster_7889 or cluster_8045

44. N2-Acetyl-L-ornithine amidohydrolase, EC 3.5.1.14, 3.5.1.16
   H2O + N2-acetyl-L-ornithine => acetate + L-ornithine  (extracellular)
   Genes: cluster_8126

45. Agmatine amidinohydrolase, EC 3.5.3.11
   H2O + agmatine <=> urea + putrescine  (extracellular)
   Genes: cluster_8092 or cluster_9336

46. L-Proline,2-oxoglutarate:oxygen oxidoreductase (4-hydroxylating), EC 1.14.11.2
   oxygen + 2-oxoglutarate + L-proline => CO2 + succinate + trans-4-hydroxy-L-proline  (extracellular)
   Genes: cluster_11351

47. trans-4-Hydroxy-L-proline:NADP+ 5-oxidoreductase, EC 1.5.1.2
   NADPH + L-1-pyrroline-3-hydroxy-5-carboxylate => NADP(+) + trans-4-hydroxy-L-proline  (cytoplasm)
   Genes: cluster_12282 or cluster_12458

48. trans-4-Hydroxy-L-proline:NAD+ 5-oxidoreductase, EC 1.5.1.2
   NADH + L-1-pyrroline-3-hydroxy-5-carboxylate => NAD(+) + trans-4-hydroxy-L-proline  (cytoplasm)
   Genes: cluster_12282 or cluster_12458

49. 4-aminobutanal:NAD+ 1-oxidoreductase; 4-aminobutyraldehyde:NAD+ oxidoreductase, EC 1.2.1.3, 1.2.1.19, 1.2.1.-
   H2O + NAD(+) + 4-aminobutanal => NADH + gamma-aminobutyrate  (cytoplasm)
   Genes: cluster_5098 or cluster_5260 or cluster_5346

Genes: cluster_2252, cluster_9505, cluster_4590, cluster_10416, cluster_6524, cluster_4884, cluster_5260, cluster_5346, cluster_7480, cluster_7545, cluster_12282, cluster_12458, cluster_6730, cluster_2182, cluster_13626, cluster_9450, cluster_1692, cluster_5146, cluster_6714, cluster_1446, cluster_1901, cluster_2784, cluster_4183, cluster_4688, cluster_4904, cluster_5332, cluster_5858, cluster_6530, cluster_971, cluster_5098, cluster_7555, cluster_7775, cluster_7805, cluster_87, cluster_6842, cluster_7457, cluster_954, cluster_11540, cluster_5901, cluster_7452, cluster_8028, cluster_8189, cluster_7810, cluster_7889, cluster_8045, cluster_8126, cluster_8092, cluster_9336, cluster_11351, cluster_10715, cluster_11367, cluster_2551

Subsystem: Arginine and proline metabolism